Organism: Anabas testudineus. Proteins placed by automatic annotation (unreviewed entries).

Sub-pathway: L-methionine from L-homocysteine (MetH route)
Step 1 of 1: methionine synthase (EC 2.1.1.13). Genes: MTR (A0A3Q1JSN2)
  (6S)-5-methyl-5,6,7,8-tetrahydrofolate + L-homocysteine = (6S)-5,6,7,8-tetrahydrofolate + L-methionine [RHEA:11172]

Not placed at a step:
Other members. Genes: ENSATEG00000008673.3 (A0A3Q1HXD5), ENSATEG00000030161.2 (A0A3Q1IGR4), ENSATEG00000019354.3 (A0A3Q1JC85)

Pathway: L-methionine biosynthesis via de novo pathway (amino-acid biosynthesis) in Anabas testudineus.
